# Lipid metabolism > sphingolipid biosynthesis > serine C-palmitoyltransferase complex > small regulatory subunit ssSPT

Organism: Punica granatum
Source: MapMan bin assignment (PLAZA 5.0)

Genes assigned to this bin (1):
- PGR004G0716

Identifier: 5.4.1.3
Parent bin: Lipid metabolism > sphingolipid biosynthesis > serine C-palmitoyltransferase complex
